(R)-pantothenate biosynthesis in Pararhizobium antarcticum

Class: Cofactor biosynthesis. Proteins placed by automatic annotation (unreviewed entries).

Sub-pathway: (R)-pantoate from 3-methyl-2-oxobutanoate
Step 1 of 2: 3-methyl-2-oxobutanoate hydroxymethyltransferase (EC 2.1.2.11). Genes: panB (AX760_23385, A0A657LNM2)
  (6R)-5,10-methylene-5,6,7,8-tetrahydrofolate + 3-methyl-2-oxobutanoate + H2O = 2-dehydropantoate + (6S)-5,6,7,8-tetrahydrofolate [RHEA:11824]

Sub-pathway: (R)-pantothenate from (R)-pantoate and beta-alanine
Step 1 of 1: pantoate--beta-alanine ligase (AMP-forming) (EC 6.3.2.1). Genes: panC (AX760_23380, A0A657LN37)
  (R)-pantoate + beta-alanine + ATP = (R)-pantothenate + AMP + diphosphate + H(+) [RHEA:10912]
